Pathway: Amphetamine addiction - Mus caroli (Ryukyu mouse)
KEGG pathway mcal05031
Organism: Mus caroli (Ryukyu mouse) (Eukaryotes > Animals > Mammals > Rodents)
Derived from the reference map by orthology, which does not show that the pathway is active here.
Class: Human Diseases > Substance dependence

Amphetamine is a psychostimulant drug that exerts persistent addictive effects. Most addictive drugs increase extracellular concentrations of dopamine (DA) in nucleus accumbens (NAc) and medial prefrontal cortex (mPFC), projection areas of mesocorticolimbic DA neurons and key components of the "brain reward circuit". Amphetamine achieves this elevation in extracellular levels of DA by promoting efflux from synaptic terminals. Acute administration of amphetamine induces phosphorylation of cAMP response element-binding protein (CREB) and expression of a number of immediate early genes (IEGs), such as c-fos. The IEGs is likely to initiate downstream molecular events, which may have important roles in the induction and maintenance of addictive states. Chronic exposure to amphetamine induces a unique transcription factor delta FosB, which plays an essential role in long-term adaptive changes in the brain.

Interactions and regulation (reference wiring, genes placed by orthology):
- Key: -> activation, -| inhibition, => induced expression, =| repressed expression, --- binding, -+- dissociation, ..> indirect effect, -/- lost interaction, ... state change.
- Dopamine -> Drd1
- Amfetamine (INN) -| Maoa/Maob
- Prkca/Prkcb/Prkcg -> Slc6a3
- Slc6a3 --- Stx1a
- L-Glutamate -> Grin1 group (Grin1, Grin2a, Grin2b, Grin2c, Grin2d, Grin3a, Grin3b); Gria1 group (Gria1, Gria2, Gria3, Gria4)
- Calcium cation --- Calm3 group (Calm3, Calml4, Calm1, Calml3, Calm2, 110286582 [CALM], 110286675 [CALM], 110294847 [CALM], 110308601 [CALM])
- Calm3 group -> Camk2a group (Camk2a, Camk2d, Camk2b, Camk2g, Camk4)
- Camk2a group -> Creb1 group (Creb1, Atf2, Atf4, Creb3l1, Creb3l4, Creb3, Creb3l2, Creb3l3, Creb5, Atf6b)
- Creb1 group => Pdyn; Arc; Fos
- Amfetamine (INN) -> Th
- Amfetamine (INN) -> Camk2d group (Camk2a, Camk2d, Camk2b, Camk2g)
- Camk2d group -> Slc6a3
- Drd1 -> Gnas/110308334 [GNAS]
- Gnas/110308334 [GNAS] -> Adcy5
- Adcy5 -> 3',5'-Cyclic AMP
- 3',5'-Cyclic AMP -> Prkacb/Prkaca
- Prkacb/Prkaca -> Gria1 group; Grin1 group; Cacna1c/Cacna1d (phosphorylation)
- Ppp1r1b -| Ppp1ca group (Ppp1ca, Ppp1cb, Ppp1cc, 110288037 [PPP1C])
- Ppp1ca group -| Creb1 group (dephosphorylation)
- Calm3 group -> Ppp3ca group (Ppp3ca, Ppp3cb, Ppp3cc, Ppp3r2, Ppp3r1)
- Creb1 group => Fosb
- Fosb --- Jun; Sirt1; Hdac1/Hdac2
- Fosb =| Fos
- Sirt1 =| Fos
- Hdac1/Hdac2 =| Fos

Genes:
- Maoa (110286552): amine oxidase [flavin-containing] A [K00274; EC 1.4.3.4]
- Maob (110287084): amine oxidase [flavin-containing] B [K00274; EC 1.4.3.4]
- Th (110298803): tyrosine 3-monooxygenase isoform X1 [K00501; EC 1.14.16.2]
- Ddc (110305561): aromatic-L-amino-acid decarboxylase [K01593; EC 4.1.1.28, 4.1.1.105]
- 110286582: calmodulin [K02183]
- 110286675: calmodulin-alpha-like [K02183]
- 110294847: calmodulin-like [K02183]
- Calm3 (110297869): calmodulin-3 [K02183]
- Calml4 (110302040): calmodulin-like protein 4 isoform X2 [K02183]
- Calm1 (110306434): calmodulin-1 [K02183]
- Calml3 (110308577): calmodulin-like protein 3 [K02183]
- 110308601: calmodulin-4 [K02183]
- Calm2 (110312637): calmodulin-2 [K02183]
- Prkca (110304357): protein kinase C alpha type [K02677; EC 2.7.11.13]
- Drd1 (110308359): D(1A) dopamine receptor [K04144]
- Prkacb (110290795): cAMP-dependent protein kinase catalytic subunit beta isoform X2 [K04345; EC 2.7.11.11]
- Prkaca (110300173): cAMP-dependent protein kinase catalytic subunit alpha isoform X1 [K04345; EC 2.7.11.11]
- Ppp3ca (110290686): serine/threonine-protein phosphatase 2B catalytic subunit alpha isoform isoform X2 [K04348; EC 3.1.3.16]
- Ppp3cb (110309045): serine/threonine-protein phosphatase 2B catalytic subunit beta isoform isoform X1 [K04348; EC 3.1.3.16]
- Ppp3cc (110309273): serine/threonine-protein phosphatase 2B catalytic subunit gamma isoform isoform X1 [K04348; EC 3.1.3.16]
- Atf4 (110310868): cyclic AMP-dependent transcription factor ATF-4 [K04374]
- Fos (110307063): proto-oncogene c-Fos [K04379]
- Jun (110292423): transcription factor AP-1 [K04448]
- Atf2 (110286367): cyclic AMP-dependent transcription factor ATF-2 isoform X1 [K04450]
- Camk2a (110284502): calcium/calmodulin-dependent protein kinase type II subunit alpha isoform X1 [K04515; EC 2.7.11.17]
- Camk2d (110290827): calcium/calmodulin-dependent protein kinase type II subunit delta isoform X3 [K04515; EC 2.7.11.17]
- Camk2b (110305925): calcium/calmodulin-dependent protein kinase type II subunit beta isoform X5 [K04515; EC 2.7.11.17]
- Camk2g (110309790): calcium/calmodulin-dependent protein kinase type II subunit gamma isoform X5 [K04515; EC 2.7.11.17]
- Stx1a (110294710): syntaxin-1A [K04560]
- Gnas (110308282): guanine nucleotide-binding protein G(s) subunit alpha isoforms XLas isoform X1 [K04632]
- 110308334: neuroendocrine secretory protein 55 [K04632]
- Cacna1c (110295755): voltage-dependent calcium channel L type alpha-1C [K04850]
- Cacna1d (110309492): voltage-dependent L-type calcium channel subunit alpha-1D isoform X1 [K04851]
- Slc6a3 (110307893): solute carrier family 6 (neurotransmitter transporter, dopamine) member 3 [K05036]
- Gria1 (110306195): glutamate receptor 1 isoform X2 [K05197]
- Gria2 (110292004): glutamate receptor 2 isoform X5 [K05198]
- Gria3 (110286203): glutamate receptor 3 isoform X1 [K05199]
- Gria4 (110302259): glutamate receptor 4 isoform X1 [K05200]
- Grin1 (110285719): glutamate receptor ionotropic, NMDA 1 isoform X1 [K05208]
- Grin2a (110311574): glutamate receptor ionotropic, NMDA 2A [K05209]
- Grin2b (110296148): glutamate receptor ionotropic, NMDA 2B [K05210]
- Grin2c (110305122): glutamate receptor ionotropic, NMDA 2C [K05211]
- Grin2d (110298186): glutamate receptor ionotropic, NMDA 2D [K05212]
- Grin3a (110293036): glutamate receptor ionotropic, NMDA 3A isoform X1 [K05213]
- Grin3b (110303636): glutamate receptor ionotropic, NMDA 3B [K05214]
- Camk4 (110284636): calcium/calmodulin-dependent protein kinase type IV isoform X2 [K05869; EC 2.7.11.17]
- Creb1 (110285614): cyclic AMP-responsive element-binding protein 1 isoform X2 [K05870]
- Hdac1 (110292292): histone deacetylase 1 isoform X1 [K06067; EC 3.5.1.98]
- Hdac2 (110302836): histone deacetylase 2 [K06067; EC 3.5.1.98]
- Ppp3r2 (110293037): calcineurin subunit B type 2 [K06268]
- Ppp3r1 (110304839): calcineurin subunit B type 1 [K06268]
- Ppp1ca (110285541): serine/threonine-protein phosphatase PP1-alpha catalytic subunit [K06269; EC 3.1.3.16]
- 110288037: serine/threonine-protein phosphatase PP1-gamma catalytic subunit-like [K06269; EC 3.1.3.16]
- Ppp1cb (110294013): serine/threonine-protein phosphatase PP1-beta catalytic subunit [K06269; EC 3.1.3.16]
- Ppp1cc (110294931): serine/threonine-protein phosphatase PP1-gamma catalytic subunit [K06269; EC 3.1.3.16]
- Adcy5 (110311373): adenylate cyclase type 5 [K08045; EC 4.6.1.1]
- Slc18a2 (110285258): MFS transporter, DHA1 family, solute carrier family 18 (vesicular amine transporter), member A1/2 [K08155]
- Slc18a1 (110300754): MFS transporter, DHA1 family, solute carrier family 18 (vesicular amine transporter), member A1/2 [K08155]
- Fosb (110298997): protein fosB isoform X1 [K09029]
- Creb5 (110296203): cyclic AMP-responsive element-binding protein 5 isoform X1 [K09047]
- Creb3l1 (110289497): cyclic AMP-responsive element-binding protein 3-like protein 1 isoform X2 [K09048]
- Creb3l4 (110291408): cyclic AMP-responsive element-binding protein 3-like protein 4 [K09048]
- Creb3 (110292754): cyclic AMP-responsive element-binding protein 3 [K09048]
- Creb3l2 (110296066): cyclic AMP-responsive element-binding protein 3-like protein 2 isoform X1 [K09048]
- Creb3l3 (110303337): cyclic AMP-responsive element-binding protein 3-like protein 3 [K09048]
- Atf6b (110312537): cyclic AMP-dependent transcription factor ATF-6 beta [K09049]
- Sirt1 (110303892): NAD-dependent protein deacetylase sirtuin-1 isoform X1 [K11411; EC 2.3.1.286]
- Ppp1r1b (110305717): protein phosphatase 1 regulatory subunit 1B [K15494]
- Pdyn (110290466): proenkephalin B (prodynorphin) [K15840]
- Arc (110309994): activity-regulated cytoskeleton-associated protein [K15867]
- Prkcb (110297826): protein kinase C beta type isoform X1 [K19662; EC 2.7.11.13]
- Prkcg (110297763): protein kinase C gamma type [K19663; EC 2.7.11.13]
